Organism: Aquamicrobium defluvii. Proteins placed by automatic annotation (unreviewed entries).

Other members. Genes: lspA (DES43_104178, A0A011VMN4), lspA (DES43_14711, A0A4R6Y210)

Pathway: lipoprotein biosynthesis (signal peptide cleavage) (protein modification) in Aquamicrobium defluvii.
